L-ascorbate biosynthesis I (L-galactose pathway)

Organism: Nelumbo nucifera
Source: SacredlotusCyc enzyme list, placed on PMN pathways by enzyme name (computationally predicted pathway/genome database)

Identifier: PWY-882
Synonyms: vitamin C biosynthesis; ascorbic acid biosynthesis; L-ascorbic acid biosynthesis I; Smirnoff-Wheeler pathway
Pathway class: Ascorbate Biosynthesis
Evidence in the reference record: computational

Summary (from the reference record of this pathway):
Ascorbate (vitamin C) is an important antioxidant and an enzyme cofactor. Higher plants and higher animals (but not humans) can synthesize ascorbate. Plants provide the major dietary vitamin C source for humans. The plant ascorbate biosynthesis pathways have only been recently proposed. They differ from what was found in mammals. About the different routes of ascorbate biosynthesis in plants: The existence of alternative routes in plants and the contribution of each route to ascorbate biosynthesis in vivo have been under debate. Wheeler et al originally proposed a so called linear L-galactose pathway (depicted here) that will require PMI (phosphomannose isomerase), PMM (phosphomannomutase) and VTC1 (GDP-D-mannose pyrophosphorylase) among the others [PMID 9620799]. The failure of detecting PMI activity in many plants in the past has prompted the search for alternative routes and the subsequent proposal of the L-gulose pathway (see L-ascorbate biosynthesis II (plants, L-gulose pathway)) [PMID 12954627], VTC2 cycle (see VTC2 cycle) [PMID 17485667], and extended VTC2 cycle (see extended VTC2 cycle) [PMID 17950389]. However, the recent detection of PMI activity in Arabidopsis, the lower ascorbate contents observed in a PMI silencing line of tobacco, and conversely the higher ascorbate contents obtained in a PMI over-expressing line, and the lower ascorbate levels in the Arabidopsis VTC1 mutants all argue in favor of the linear L-galactose pathway (reviewed in [PMID 18824398]). Another controversial is on VTC2/VTC5. Two activities of VTC2 have been reported, GDP-L-galactose phosphorylase and GDP-L-galactose: hexose-1-P guanylyltransferase. One study suggested the major activity of VTC2 being the guanylyltransferase activity [PMID 17485667], whereas another study suggested phosphorylase being the major activity of VTC2 [PMID 17462988]. The guanylyltransferase activity is critical for the VTC2 cycle and the extended VTC2 cycle. Nonetheless, both activities lead to the formation of L-galactose-1-P, an intermediate in the L-galactose pathway. Arabidopsis double mutants of VTC2/VTC5 are seedling lethal, which can be rescued by supplementation with L-galactose [PMID 17877701]. It demonstrates that the L-galactose pathway is a critical source of ascorbate, at least in Arabidopsis. The extended VTC2 cycle, includes an extra yet unidentified enzyme in comparison with the VTC2 cycle. The putative GDP-D-mannose 2"-epimerase catalyzes the reversible conversion of GDP-D-glucose to GDP-D-mannose. GDP-D-glucose, that can be formed by VTC2, strongly inhibits the GDP-D-mannose 3",5"-epimerase, another enzyme in the VTC2 cycle. Thus, the conversion of the "toxic" GDP-D-glucose by the extended VTC2 cycle puts the pathway in favor over the original VTC2 cycle (reviewed in [PMID 17950389]). In addition, the extended VTC2 cycle can make direct use of D-glucose-1-P which is derived from photosynthesis. The intermediate GDP-sugars in ascorbate biosynthesis are also substrates for cell wall polysaccharides and protein glycosylation. Regulation of ascorbate biosynthesis: Ascorabte biosynthesis is regulated at multiple levels (reviewed in [PMID 18824398]). Jasmonates, which have been shown to increase ascorbate levels in Arabidopsis, were found to induce expression of several genes in the ascorbate biosynthesis pathway, including VTC1, GME (GDP-D-mannose 3",5"-epimerase), and VTC2/VTC5. In addition, VTC2/VTC5, VTC4 (L-galactose-1-P phosphatase), and L-galactono-1,4-lactone dehydrogenase which catalyzes the last step of the L-galactose pathway, were shown regulated by light. The enzyme activity of GME was found under feedback inhibition. Feedback inhibition of VTC2, not at the enzyme activity level, were indicated at the transcriptional level. Experiments with Arabidopsis cell suspension culture indicate that the rate limiting step in ascorbate biosynthesis occurs between D-mannose and L-galactose [PMID 10517845, 16413588]. GME possibly catalyzes the rate limiting step in this pathway [PMID 16413588].

Reactions in order:
1. β-D-fructofuranose 6-phosphate <=> D-mannopyranose 6-phosphate (EC 5.3.1.8; MANNPISOM-RXN)
   enzyme: mannose-6-phosphate isomerase, encoded by LOC104602920
2. D-mannopyranose 6-phosphate => α-D-mannose 1-phosphate (EC 5.4.2.8; PHOSMANMUT-RXN)
   enzyme: phosphomannomutase, encoded by LOC104609970, LOC104594867, LOC104608742, LOC104596126
3. H+ + α-D-mannose 1-phosphate + GTP => GDP-α-D-mannose + diphosphate (EC 2.7.7.13; 2.7.7.13-RXN)
   enzyme: mannose-1-phosphate guanylyltransferase, encoded by LOC104601119, LOC104607977, LOC104596039, LOC104597092
4. GDP-α-D-mannose <=> GDP-β-L-galactose (EC 5.1.3.18; RXN-1882)
   enzyme: GDP-D-mannose:GDP-L-gulose epimerase, encoded by LOC104609581, LOC104613267, LOC104602849
5. GDP-β-L-galactose + phosphate => H+ + GDP + β-L-galactose 1-phosphate (EC 2.7.7.69; RXNQT-4141)
   enzyme: GDP-L-galactose phosphorylase, encoded by LOC104609968, LOC104594070, LOC104601771, LOC104588033, LOC104588921
6. β-L-galactose 1-phosphate + H2O => L-galactopyranose + phosphate (EC 3.1.3.93; RXNQT-4142)
   enzyme: L-galactose 1-phosphate phosphatase, encoded by LOC104594191, LOC104602512, LOC104595613, LOC104606566
7. L-galactopyranose + NAD+ => H+ + L-galactono-1,4-lactone + NADH (EC 1.1.1.316; RXN-1884)
   enzyme: L-galactose dehydrogenase, encoded by LOC104607573
8. 2 oxidized c-type cytochrome + L-galactono-1,4-lactone => L-ascorbate + 2 reduced c-type cytochrome + 3 H+ (EC 1.3.2.3; GALACTONOLACTONE-DEHYDROGENASE-RXN)
   enzyme: L-galactono-1,4-lactone dehydrogenase, encoded by LOC104608844

Genes (23): LOC104602920, LOC104609970, LOC104594867, LOC104608742, LOC104596126, LOC104601119, LOC104607977, LOC104596039, LOC104597092, LOC104609581, LOC104613267, LOC104602849, LOC104609968, LOC104594070, LOC104601771, LOC104588033, LOC104588921, LOC104594191, LOC104602512, LOC104595613, LOC104606566, LOC104607573, LOC104608844
